KBase model GCF_000026105.1: Benzoate degradation
Organism: Pseudomonas entomophila L48
10 reactions and 15 genes.
The model file names no subsystems; reactions are grouped by the subsystem or pathway that their identifiers have in BiGG, VMH, KEGG or MetaCyc, so a group may be only a fragment of its pathway.

reaction | equation | compartment | EC | gene rule | PMID
(S)-3-Hydroxybutanoyl-CoA:NADP+ oxidoreductase | NADP + (S)-3-Hydroxybutyryl-CoA <-> NADPH + H+ + Acetoacetyl-CoA | cytosol | 1.1.1.157 | PSEEN_RS14780 and PSEEN_RS23970 | -
benzoate 1,2-dioxygenase | NADH + O2 + H+ + Benzoate -> NAD + cis-1,2-dihydroxybenzoate | cytosol | 1.14.12.10 | benB [PSEEN_RS14550] or benA [PSEEN_RS14555] | -
(1R,6S)-1,6-dihydroxycyclohexa-2,4-diene-1-carboxylate:NAD+ oxidoreductase (decarboxylating) | NAD + cis-1,2-dihydroxybenzoate -> NADH + CO2 + Catechol | cytosol | 1.3.1.25 | PSEEN_RS14540 | -
Catechol:oxygen 1,2-oxidoreductase(decyclizing) | O2 + Catechol -> 2 H+ + cis,cis-Muconate | cytosol | 1.13.11.1 | catA [PSEEN_RS14520] | -
Protocatechuate:oxygen 3,4-oxidoreductase (decyclizing) | O2 + Protocatechuate -> 2 H+ + 3-Carboxy-cis,cis-muconate | cytosol | 1.13.11.3 | pcaG [PSEEN_RS22125] or pcaH [PSEEN_RS22130] | -
2-Carboxy-2,5-dihydro-5-oxofuran-2-acetate lyase (decyclizing) | 4-Carboxymuconolactone <-> H+ + 3-Carboxy-cis,cis-muconate | cytosol | 5.5.1.2 | PSEEN_RS05420 | -
4-Carboxymuconolactone carboxy-lyase | H+ + 4-Carboxymuconolactone -> CO2 + 3-oxoadipate-enol-lactone | cytosol | 4.1.1.44 | PSEEN_RS09445 and pcaC [PSEEN_RS05430] and PSEEN_RS04965 | -
4-Carboxymethylbut-3-en-4-olide enol-lactonohydrolase | H2O + 3-oxoadipate-enol-lactone -> H+ + 3-Oxoadipate | cytosol | 3.1.1.24 | pcaD [PSEEN_RS05425] | -
4-oxalocrotonate tautomerase | 2-Hydroxymuconate -> 4-Oxalocrotonate | cytosol | 5.3.2.-, 5.3.2.6 | PSEEN_RS15190 and PSEEN_RS09005 | -
rxn03898 | NADPH + O2 + H+ + Benzoate -> NADP + cis-1,2-dihydroxybenzoate | cytosol | 1.14.12.10 | benB [PSEEN_RS14550] or benA [PSEEN_RS14555] | -

Genes: PSEEN_RS14780, PSEEN_RS23970, PSEEN_RS14540, catA, benB, benA, pcaG, pcaH, PSEEN_RS09445, pcaC, PSEEN_RS04965, PSEEN_RS05420, pcaD, PSEEN_RS15190, PSEEN_RS09005